A KEGG organism pathway
Organism: Marinibacterium sp. SX1 (Prokaryotes > Bacteria > Alphaproteobacteria > Marinibacterium)
Genes are placed on KEGG's reference pathway by orthology. The organism may not use every step.
Only part of this genome's gene assignments is listed here.

## Genes
  motA (ACK3BB_02905): chemotaxis protein MotA [K02556]
  rpoD (ACK3BB_09475): RNA polymerase primary sigma factor [K03086]

The pathway described above: Flagellar assembly - Marinibacterium sp. SX1
KEGG pathway masx02040
Class: Cellular Processes > Cell motility
